Phenylalanine, tyrosine and tryptophan biosynthesis - Diaphorobacter limosus
KEGG pathway dls00400
Organism: Diaphorobacter limosus (Prokaryotes > Bacteria > Betaproteobacteria > Diaphorobacter)
Genes are placed on KEGG's reference pathway by orthology. The organism may not use every step.
Class: Metabolism > Amino acid metabolism

Shikimate pathway, phosphoenolpyruvate + erythrose-4P => chorismate (module M00022, complete in this genome)
1. Phosphoenolpyruvate + D-Erythrose 4-phosphate => 2-Dehydro-3-deoxy-D-arabino-heptonate 7-phosphate. Phosphoenolpyruvate + D-Erythrose 4-phosphate + H2O <=> 2-Dehydro-3-deoxy-D-arabino-heptonate 7-phosphate + Orthophosphate (R01826, EC 2.5.1.54). Catalysed by 3-deoxy-7-phosphoheptulonate synthase: P4826_09270, P4826_12870.
2. 2-Dehydro-3-deoxy-D-arabino-heptonate 7-phosphate => 3-Dehydroquinate. 2-Dehydro-3-deoxy-D-arabino-heptonate 7-phosphate <=> 3-Dehydroquinate + Orthophosphate (R03083, EC 4.2.3.4). Catalysed by 3-dehydroquinate synthase: aroB (P4826_16585).
3. 3-Dehydroquinate <=> 3-Dehydroshikimate. 3-Dehydroquinate <=> 3-Dehydroshikimate + H2O (R03084, EC 4.2.1.10). Catalysed by 3-dehydroquinate dehydratase II: aroQ (P4826_01985).
4. 3-Dehydroshikimate <=> Shikimate. Shikimate + NADP+ <=> 3-Dehydroshikimate + NADPH + H+ (R02413, EC 1.1.1.25). Catalysed by shikimate dehydrogenase: aroE (P4826_09300).
5. Shikimate => Shikimate 3-phosphate. ATP + Shikimate <=> ADP + Shikimate 3-phosphate (R02412, EC 2.7.1.71). Catalysed by shikimate kinase: P4826_11825.
6. Shikimate 3-phosphate <=> 5-O-(1-Carboxyvinyl)-3-phosphoshikimate. Phosphoenolpyruvate + Shikimate 3-phosphate <=> Orthophosphate + 5-O-(1-Carboxyvinyl)-3-phosphoshikimate (R03460, EC 2.5.1.19). Catalysed by 3-phosphoshikimate 1-carboxyvinyltransferase: P4826_02290.
7. 5-O-(1-Carboxyvinyl)-3-phosphoshikimate => Chorismate. 5-O-(1-Carboxyvinyl)-3-phosphoshikimate <=> Chorismate + Orthophosphate (R01714, EC 4.2.3.5). Catalysed by chorismate synthase: aroC (P4826_06515).

Tryptophan biosynthesis, chorismate => tryptophan (module M00023, complete in this genome)
1. Chorismate => Anthranilate. Chorismate + Ammonia <=> Anthranilate + Pyruvate + H2O (R00985, EC 4.1.3.27). Catalysed by anthranilate synthase component I: trpE (P4826_14810); anthranilate synthase component II: P4826_14820. Alternatively: Chorismate + L-Glutamine <=> Anthranilate + Pyruvate + L-Glutamate (R00986, EC 4.1.3.27). Catalysed by anthranilate synthase component I: trpE; anthranilate synthase component II: P4826_14820.
2. Anthranilate <=> N-(5-Phospho-D-ribosyl)anthranilate. N-(5-Phospho-D-ribosyl)anthranilate + Diphosphate <=> Anthranilate + 5-Phospho-alpha-D-ribose 1-diphosphate (R01073, EC 2.4.2.18). Catalysed by anthranilate phosphoribosyltransferase: trpD (P4826_14830).
3. N-(5-Phospho-D-ribosyl)anthranilate <=> 1-(2-Carboxyphenylamino)-1-deoxy-D-ribulose 5-phosphate (R03509, EC 5.3.1.24). Catalysed by phosphoribosylanthranilate isomerase: P4826_07550.
4. 1-(2-Carboxyphenylamino)-1-deoxy-D-ribulose 5-phosphate <=> Indoleglycerol phosphate. 1-(2-Carboxyphenylamino)-1-deoxy-D-ribulose 5-phosphate <=> Indoleglycerol phosphate + CO2 + H2O (R03508, EC 4.1.1.48). Catalysed by indole-3-glycerol phosphate synthase: trpC (P4826_14840).
5. Indoleglycerol phosphate <=> L-Tryptophan. L-Serine + Indoleglycerol phosphate <=> L-Tryptophan + D-Glyceraldehyde 3-phosphate + H2O (R02722, EC 4.2.1.20). Catalysed by tryptophan synthase alpha chain: trpA (P4826_07560); tryptophan synthase beta chain: trpB (P4826_03290), trpB (P4826_07555).

Phenylalanine biosynthesis, chorismate => phenylpyruvate => phenylalanine (module M00024, complete in this genome)
1. Chorismate <=> Prephenate (R01715, EC 5.4.99.5). Catalysed by chorismate mutase / prephenate dehydratase: pheA (P4826_02300).
2. Prephenate => Phenylpyruvate. Prephenate <=> Phenylpyruvate + H2O + CO2 (R01373, EC 4.2.1.51). Catalysed by chorismate mutase / prephenate dehydratase: pheA.
3. Phenylpyruvate <=> L-Phenylalanine. L-Phenylalanine + 2-Oxoglutarate <=> Phenylpyruvate + L-Glutamate (R00694, EC 2.6.1.57, 2.6.1.9). Catalysed by histidinol-phosphate aminotransferase: P4826_01055, P4826_01085, hisC (P4826_16745), P4826_19135; aromatic-amino-acid transaminase: P4826_04500.

Tyrosine biosynthesis, chorismate => HPP => tyrosine (module M00025, complete in this genome)
1. Chorismate <=> Prephenate. Reaction R01715 (pheA), as in step 1 of module M00024.
2. Prephenate <=> 3-(4-Hydroxyphenyl)pyruvate. Prephenate + NAD+ <=> 3-(4-Hydroxyphenyl)pyruvate + CO2 + NADH + H+ (R01728, EC 1.3.1.12). Catalysed by prephenate dehydrogenase: P4826_02295.
3. 3-(4-Hydroxyphenyl)pyruvate <=> L-Tyrosine. L-Tyrosine + 2-Oxoglutarate <=> 3-(4-Hydroxyphenyl)pyruvate + L-Glutamate (R00734, EC 2.6.1.57, 2.6.1.9). Catalysed by histidinol-phosphate aminotransferase: P4826_01055, P4826_01085, hisC, P4826_19135; aromatic-amino-acid transaminase: P4826_04500.

Further reactions
Prephenate => L-Arogenate. Oxaloacetate + L-Arogenate <=> L-Aspartate + Prephenate (R01731, EC 2.6.1.57). Catalysed by aromatic-amino-acid transaminase: P4826_04500.
L-Arogenate => L-Phenylalanine. L-Arogenate <=> L-Phenylalanine + H2O + CO2 (R00691, EC 4.2.1.51). Catalysed by chorismate mutase / prephenate dehydratase: pheA.
Indoleglycerol phosphate <=> Indole. Indoleglycerol phosphate <=> Indole + D-Glyceraldehyde 3-phosphate (R02340, EC 4.2.1.20). Catalysed by tryptophan synthase alpha chain: trpA; tryptophan synthase beta chain: trpB.
Indole => L-Tryptophan. L-Serine + Indole <=> L-Tryptophan + H2O (R00674, EC 4.2.1.20). Catalysed by tryptophan synthase alpha chain: trpA; tryptophan synthase beta chain: trpB.
L-Phenylalanine => L-Tyrosine. Tetrahydrobiopterin + L-Phenylalanine + Oxygen <=> Dihydrobiopterin + L-Tyrosine + H2O (R01795, EC 1.14.16.1). Catalysed by phenylalanine-4-hydroxylase: phhA (P4826_15395).

Modules complete in this genome
Shikimate pathway, phosphoenolpyruvate + erythrose-4P => chorismate (M00022)
Tryptophan biosynthesis, chorismate => tryptophan (M00023)
Phenylalanine biosynthesis, chorismate => phenylpyruvate => phenylalanine (M00024)
Tyrosine biosynthesis, chorismate => HPP => tyrosine (M00025)
